# Sulfur metabolism - Chryseobacterium cucumeris
KEGG pathway ccuc00920
Organism: Chryseobacterium cucumeris (Prokaryotes > Bacteria > Bacteroidota > Chryseobacterium)
Derived from the reference map by orthology, which does not show that the pathway is active here.
Only part of this genome's gene assignments is listed here.
Class: Metabolism > Energy metabolism

[Reactions]
- Sulfate <=> Adenylyl sulfate. ATP + Sulfate <=> Diphosphate + Adenylyl sulfate (R00529, EC 2.7.7.4). Catalysed by sulfate adenylyltransferase subunit 1: JNG87_18930; sulfate adenylyltransferase subunit 2: cysD (JNG87_18925).
- Sulfite <=> Hydrogen sulfide. Hydrogen sulfide + 3 NADP+ + 3 H2O <=> Sulfite + 3 NADPH + 3 H+ (R00858, EC 1.8.1.2). Catalysed by sulfite reductase (NADPH) hemoprotein beta-component: cysI (JNG87_18955).
- O-Acetyl-L-serine + Hydrogen sulfide => L-Cysteine. O-Acetyl-L-serine + Hydrogen sulfide <=> L-Cysteine + Acetate (R00897, EC 2.5.1.47). Catalysed by cysteine synthase: cysK (JNG87_18940).
- O-Succinyl-L-homoserine + Hydrogen sulfide => Succinate + L-Homocysteine. O-Succinyl-L-homoserine + Hydrogen sulfide <=> L-Homocysteine + Succinate (R01288, EC 2.5.1.-). Catalysed by O-succinylhomoserine sulfhydrylase: JNG87_20660.

[Modules complete in this genome]
- Cysteine biosynthesis, serine => cysteine (M00021)
